Organism: Dioscorea dumetorum
Source: MapMan bin assignment (PLAZA 5.0)

Component SMC1/TTN8 (1):
DDU088G0048

Component SMC3/TTN7 (2):
DDU114G0007, DDU314G0274

Mitotic-specific Kleisin-type component SCC1 (4):
DDU430G0149, DDU879G0284, DDU470G0005, DDU170G0006

Meiotic-specific Kleisin-type component SYN1 (2):
DDU256G0196, DDU110G0001

Component SCC3 (1):
DDU272G0098

MapMan bin: Cell cycle organisation > mitosis and meiosis > sister chromatid separation > cohesin regulator complex
Identifier: 13.3.4.1
Parent bin: Cell cycle organisation > mitosis and meiosis > sister chromatid separation
Child terms with annotated genes: Cell cycle organisation > mitosis and meiosis > sister chromatid separation > cohesin regulator complex > component SMC1/TTN8 (1); Cell cycle organisation > mitosis and meiosis > sister chromatid separation > cohesin regulator complex > component SMC3/TTN7 (2); Cell cycle organisation > mitosis and meiosis > sister chromatid separation > cohesin regulator complex > mitotic-specific Kleisin-type component SCC1 (4); Cell cycle organisation > mitosis and meiosis > sister chromatid separation > cohesin regulator complex > meiotic-specific Kleisin-type component SYN1 (2); Cell cycle organisation > mitosis and meiosis > sister chromatid separation > cohesin regulator complex > component SCC3 (1)
